Protoporphyrin-IX biosynthesis in Belliella baltica DSM 15883

Class: Porphyrin-containing compound metabolism. Proteins placed by automatic annotation (unreviewed entries).

Sub-pathway: 5-aminolevulinate from L-glutamyl-tRNA(Glu)
Step 1 of 2: glutamyl-tRNA reductase (EC 1.2.1.70). Genes: hemA (Belba_3682, I3ZAA4)
  (S)-4-amino-5-oxopentanoate + tRNA(Glu) + NADP(+) = L-glutamyl-tRNA(Glu) + NADPH + H(+) [RHEA:12344]
Step 2 of 2: glutamate-1-semialdehyde 2,1-aminomutase (EC 5.4.3.8). Genes: hemL (Belba_0185, I3Z0T6)
  (S)-4-amino-5-oxopentanoate = 5-aminolevulinate [RHEA:14265]

Sub-pathway: coproporphyrinogen-III from 5-aminolevulinate
Step 1 of 4: porphobilinogen synthase (EC 4.2.1.24). Genes: Belba_0225 (I3Z0X5)
  2 5-aminolevulinate = porphobilinogen + 2 H2O + H(+) [RHEA:24064]
Step 2 of 4: hydroxymethylbilane synthase (EC 2.5.1.61). Genes: hemC (Belba_0315, I3Z160)
  4 porphobilinogen + H2O = hydroxymethylbilane + 4 NH4(+) [RHEA:13185]
Step 4 of 4: uroporphyrinogen decarboxylase (EC 4.1.1.37). Genes: hemE (Belba_0230, I3Z0X9)
  uroporphyrinogen III + 4 H(+) = coproporphyrinogen III + 4 CO2 [RHEA:19865]

Sub-pathway: protoporphyrinogen-IX from coproporphyrinogen-III (AdoMet route)
Step 1 of 1: coproporphyrinogen dehydrogenase (EC 1.3.98.3). Genes: Belba_3764 (I3ZAH9)
  coproporphyrinogen III + 2 S-adenosyl-L-methionine = protoporphyrinogen IX + 2 5'-deoxyadenosine + 2 L-methionine + 2 CO2 [RHEA:15425]

Sub-pathway: protoporphyrin-IX from protoporphyrinogen-IX
Step 1 of 1. Genes: Belba_0004 (I3Z0A8)
  protoporphyrinogen IX + 3 A = protoporphyrin IX + 3 AH2 [RHEA:62000]
